L-cysteine biosynthesis in Xenorhabdus bovienii str. kraussei Quebec

Class: Amino-acid biosynthesis. Proteins placed by automatic annotation (unreviewed entries).

Sub-pathway: L-cysteine from L-serine
Step 1 of 2: serine O-acetyltransferase (EC 2.3.1.30). Genes: cysE (XBKQ1_2880022, A0A077PK58)
  L-serine + acetyl-CoA = O-acetyl-L-serine + CoA [RHEA:24560]
Step 2 of 2: cysteine synthase (EC 2.5.1.47). Genes: cysK (XBKQ1_1410011, A0A077PCB2), cysM (XBKQ1_1410016, A0A077PCB5)
  O-acetyl-L-serine + hydrogen sulfide = L-cysteine + acetate [RHEA:14829]
